Cell division > meiotic recombination > meiotic crossover > class II interference-insensitive crossover pathway > Holliday junction resolvase (SEND1)
Manihot esculenta, MapMan bin assignment (MapMan store resource 540)

Identifier: 13.3.5.2.4
Parent bin: Cell division > meiotic recombination > meiotic crossover > class II interference-insensitive crossover pathway

Genes assigned to this bin (1):
- LOC110600079 (single-strand DNA endonuclease 1)
